Glycogen biosynthesis in Cladophialophora yegresii CBS 114405

Class: Glycan biosynthesis. Proteins placed by automatic annotation (unreviewed entries).

Member: glycogen(starch) synthase (EC 2.4.1.11). Genes: A1O7_04557 (W9W5Y5)
  [(1->4)-alpha-D-glucosyl](n) + UDP-alpha-D-glucose = [(1->4)-alpha-D-glucosyl](n+1) + UDP + H(+) [RHEA:18549]
Other members. Genes: A1O7_05168 (W9W7P6)
